Organism: Acetobacter aceti. Proteins placed by automatic annotation (unreviewed entries).

Sub-pathway: phenylpyruvate from prephenate
Step 1 of 1: prephenate dehydratase (EC 4.2.1.51). Genes: A0U92_06865 (A0A1U9KFP5)
  prephenate + H(+) = 3-phenylpyruvate + CO2 + H2O [RHEA:21648]

Pathway: L-phenylalanine biosynthesis (amino-acid biosynthesis) in Acetobacter aceti.
